Organism: Listeria cornellensis FSL F6-0969. Proteins placed by automatic annotation (unreviewed entries).

Sub-pathway: chorismate from D-erythrose 4-phosphate and phosphoenolpyruvate
Step 2 of 7: 3-dehydroquinate synthase (EC 4.2.3.4). Genes: aroB (PCORN_06215, W7C5Y9)
  7-phospho-2-dehydro-3-deoxy-D-arabino-heptonate = 3-dehydroquinate + phosphate [RHEA:21968]
Step 3 of 7: 3-dehydroquinate dehydratase (EC 4.2.1.10). Genes: aroD (PCORN_12597, W7BMG4)
  3-dehydroquinate = 3-dehydroshikimate + H2O [RHEA:21096]
Step 4 of 7: shikimate dehydrogenase (NADP(+)) (EC 1.1.1.25). Genes: aroE (PCORN_15816, W7BJN8)
  shikimate + NADP(+) = 3-dehydroshikimate + NADPH + H(+) [RHEA:17737]
Step 4 of 7: shikimate dehydrogenase (NADP(+)) (EC 1.1.1.25); quinate/shikimate dehydrogenase [NAD(P)(+)] (EC 1.1.1.282); quinate/shikimate dehydrogenase (NAD(+)) (EC 1.1.1.24). Genes: aroE (PCORN_12592, W7C654)
  shikimate + NADP(+) = 3-dehydroshikimate + NADPH + H(+) [RHEA:17737]
  shikimate + NAD(+) = 3-dehydroshikimate + NADH + H(+) [RHEA:17741]
  L-quinate + NAD(+) = 3-dehydroquinate + NADH + H(+) [RHEA:22364]
Step 5 of 7: shikimate kinase (EC 2.7.1.71). Genes: aroK (PCORN_07435, W7C0V5)
  shikimate + ATP = 3-phosphoshikimate + ADP + H(+) [RHEA:13121]
Step 6 of 7: 3-phosphoshikimate 1-carboxyvinyltransferase (EC 2.5.1.19). Genes: aroA (PCORN_06235, W7C1I4)
  3-phosphoshikimate + phosphoenolpyruvate = 5-O-(1-carboxyvinyl)-3-phosphoshikimate + phosphate [RHEA:21256]
Step 7 of 7: chorismate synthase (EC 4.2.3.5). Genes: aroC (PCORN_06210, W7C1I0)
  5-O-(1-carboxyvinyl)-3-phosphoshikimate = chorismate + phosphate [RHEA:21020]

Pathway: chorismate biosynthesis (metabolic intermediate biosynthesis) in Listeria cornellensis FSL F6-0969.
